Clusters of the STRING functional association network
Organism: Monosiga brevicollis
Each line gives the genes, then the name.

A9URB3_MONBE, A9URW8_MONBE, A9UVW8_MONBE, A9UW09_MONBE, A9UWP4_MONBE, A9UZP2_MONBE, A9V125_MONBE, A9V1Y8_MONBE, A9V298_MONBE, A9V7J6_MONBE, A9VB06_MONBE -> Pentose and glucuronate interconversions, and Polyol catabolic process
A9UW09_MONBE, A9UWP4_MONBE, A9UZP2_MONBE, A9V298_MONBE, A9V7J6_MONBE, A9VB06_MONBE -> Aldo/keto reductase, conserved site, and Carbohydrate kinase, FGGY
A9URB3_MONBE, A9URW8_MONBE, A9UVW8_MONBE, A9V125_MONBE, A9V1Y8_MONBE -> Ascorbate and aldarate metabolism, and Gfo/Idh/MocA-like oxidoreductase, N-terminal
A9URJ5_MONBE, A9UXB2_MONBE, A9UZ05_MONBE, A9UZD7_MONBE, A9V4I8_MONBE, A9V6S9_MONBE, A9V8W7_MONBE, A9V987_MONBE, A9VA14_MONBE, A9VA39_MONBE, A9VBP0_MONBE, A9VC22_MONBE -> Cobalamin (Cbl) metabolism, and SET domain
A9URJ5_MONBE, A9UZ05_MONBE, A9V6S9_MONBE, A9V987_MONBE, A9VA39_MONBE, A9VC22_MONBE -> Cobalamin (Cbl) metabolism
A9UW16_MONBE, A9UZY3_MONBE, A9V2K1_MONBE, A9VA90_MONBE, A9VBY4_MONBE -> Kinase associated domain 1, and MAP2K and MAPK activation
A9UXB2_MONBE, A9UZD7_MONBE, A9V4I8_MONBE, A9V8W7_MONBE, A9VA14_MONBE, A9VBP0_MONBE -> SET domain, and Exonuclease Mut-7, DEDDy 3-5 exonuclease domain
A9UQ52_MONBE, A9URB4_MONBE, A9URK6_MONBE, A9URS1_MONBE, A9USC9_MONBE, A9UUJ5_MONBE, A9UW11_MONBE, A9UX68_MONBE, A9UYH9_MONBE, A9UZ35_MONBE, A9UZJ4_MONBE, A9V354_MONBE, A9V437_MONBE, A9V4D4_MONBE, A9V4Q5_MONBE, A9V5E9_MONBE, A9V6C7_MONBE, A9V807_MONBE, A9V913_MONBE, A9V9A5_MONBE, A9V9G7_MONBE, A9VCV4_MONBE -> Mixed, incl. Peroxisome organization, and Peroxisomal lipid metabolism
A9URB4_MONBE, A9URK6_MONBE, A9URS1_MONBE, A9USC9_MONBE, A9UW11_MONBE, A9UX68_MONBE, A9UYH9_MONBE, A9UZ35_MONBE, A9UZJ4_MONBE, A9V437_MONBE, A9V4Q5_MONBE, A9V5E9_MONBE, A9V6C7_MONBE, A9V913_MONBE, A9V9A5_MONBE, A9V9G7_MONBE, A9VCV4_MONBE -> Mixed, incl. Peroxisome organization, and Pyrimidine nucleotide transport
A9URB4_MONBE, A9URK6_MONBE, A9USC9_MONBE, A9UW11_MONBE, A9UX68_MONBE, A9UYH9_MONBE, A9UZJ4_MONBE, A9V4Q5_MONBE, A9V5E9_MONBE, A9V6C7_MONBE, A9V9G7_MONBE, A9VCV4_MONBE -> Class I peroxisomal membrane protein import, and Peroxisome targeting sequence binding
A9USC9_MONBE, A9UX68_MONBE, A9UYH9_MONBE, A9UZJ4_MONBE, A9V4Q5_MONBE, A9V5E9_MONBE -> Peroxisome organization
A9UNZ1_MONBE, A9UP64_MONBE, RSSA_MONBE, A9UPR3_MONBE, A9UPS7_MONBE, A9UQ35_MONBE, A9UQS4_MONBE, A9UR94_MONBE, A9US58_MONBE, A9US93_MONBE, A9USG7_MONBE, RS3A_MONBE, A9UT43_MONBE, A9UTG2_MONBE, A9UTN8_MONBE, A9UW12_MONBE, A9UW28_MONBE, A9UWB0_MONBE, A9UX33_MONBE, A9UXJ0_MONBE, A9UXP6_MONBE, A9UZ69_MONBE, A9UZ80_MONBE, A9UZG4_MONBE, A9V0I7_MONBE, A9V0S9_MONBE, A9V193_MONBE, A9V1L2_MONBE, A9V1N5_MONBE, A9V1T8_MONBE, A9V252_MONBE, A9V283_MONBE, A9V2L2_MONBE, A9V4B1_MONBE, A9V4F1_MONBE, A9V4Q1_MONBE, A9V511_MONBE, A9V520_MONBE, A9V530_MONBE, A9V5U8_MONBE, A9V6W4_MONBE, A9V6X2_MONBE, A9V717_MONBE, A9V7V8_MONBE, A9V846_MONBE, A9V8P8_MONBE, A9V9G4_MONBE, A9V9H5_MONBE, A9VAD3_MONBE, A9VBX2_MONBE, A9VCY5_MONBE, A9VDE2_MONBE, A9VDE3_MONBE, A9VDV3_MONBE, A9VDW8_MONBE -> GTP hydrolysis and joining of the 60S ribosomal subunit
A9UNZ1_MONBE, A9UP64_MONBE, RSSA_MONBE, A9UPS7_MONBE, A9UQ35_MONBE, A9UQS4_MONBE, A9UR94_MONBE, A9US58_MONBE, A9US93_MONBE, A9USG7_MONBE, RS3A_MONBE, A9UT43_MONBE, A9UTG2_MONBE, A9UTN8_MONBE, A9UW28_MONBE, A9UWB0_MONBE, A9UX33_MONBE, A9UXJ0_MONBE, A9UXP6_MONBE, A9UZ80_MONBE, A9UZG4_MONBE, A9V0I7_MONBE, A9V0S9_MONBE, A9V193_MONBE, A9V1N5_MONBE, A9V1T8_MONBE, A9V252_MONBE, A9V283_MONBE, A9V2L2_MONBE, A9V4B1_MONBE, A9V4F1_MONBE, A9V4Q1_MONBE, A9V511_MONBE, A9V520_MONBE, A9V530_MONBE, A9V6W4_MONBE, A9V6X2_MONBE, A9V717_MONBE, A9V7V8_MONBE, A9V846_MONBE, A9V8P8_MONBE, A9V9G4_MONBE, A9V9H5_MONBE, A9VAD3_MONBE, A9VBX2_MONBE, A9VCY5_MONBE, A9VDE3_MONBE, A9VDV3_MONBE -> GTP hydrolysis and joining of the 60S ribosomal subunit
A9UNZ1_MONBE, A9UP64_MONBE, A9UPS7_MONBE, A9UQS4_MONBE, A9UR94_MONBE, A9US58_MONBE, A9US93_MONBE, A9UT43_MONBE, A9UTG2_MONBE, A9UWB0_MONBE, A9UX33_MONBE, A9UZ80_MONBE, A9UZG4_MONBE, A9V1N5_MONBE, A9V252_MONBE, A9V283_MONBE, A9V2L2_MONBE, A9V4B1_MONBE, A9V4F1_MONBE, A9V511_MONBE, A9V520_MONBE, A9V530_MONBE, A9V6W4_MONBE, A9V6X2_MONBE, A9V717_MONBE, A9V9H5_MONBE, A9VAD3_MONBE, A9VDE3_MONBE -> GTP hydrolysis and joining of the 60S ribosomal subunit
RSSA_MONBE, A9UQ35_MONBE, A9USG7_MONBE, RS3A_MONBE, A9UTN8_MONBE, A9UW28_MONBE, A9UXJ0_MONBE, A9UXP6_MONBE, A9V0I7_MONBE, A9V0S9_MONBE, A9V193_MONBE, A9V1T8_MONBE, A9V4Q1_MONBE, A9V7V8_MONBE, A9V846_MONBE, A9V8P8_MONBE, A9V9G4_MONBE, A9VBX2_MONBE, A9VCY5_MONBE, A9VDV3_MONBE -> GTP hydrolysis and joining of the 60S ribosomal subunit
RSSA_MONBE, A9UXJ0_MONBE, A9UXP6_MONBE, A9V0I7_MONBE, A9V193_MONBE, A9V1T8_MONBE, A9V4Q1_MONBE, A9V7V8_MONBE, A9V846_MONBE, A9V8P8_MONBE, A9VCY5_MONBE -> Mixed, incl. Cytosolic small ribosomal subunit, and Ribosomal protein L14P
A9UQ35_MONBE, A9USG7_MONBE, RS3A_MONBE, A9UTN8_MONBE, A9UW28_MONBE, A9V0S9_MONBE, A9V9G4_MONBE, A9VBX2_MONBE, A9VDV3_MONBE -> Cytosolic large ribosomal subunit
A9UQV8_MONBE, A9US11_MONBE, A9UVI4_MONBE, A9UWB3_MONBE, A9UYC4_MONBE, A9V0H6_MONBE, A9V0J3_MONBE, A9V5B7_MONBE, A9VDN8_MONBE -> Ribosome
A9UNR6_MONBE, A9UP52_MONBE, A9UP79_MONBE, A9UP95_MONBE, A9UPC0_MONBE, A9UPU3_MONBE, A9UQC6_MONBE, A9UQM1_MONBE, A9UQM9_MONBE, A9UQQ0_MONBE, A9UQR9_MONBE, A9URL4_MONBE, A9URP5_MONBE, A9US35_MONBE, A9US65_MONBE, A9USJ9_MONBE, A9UT63_MONBE, A9UU71_MONBE, A9UV13_MONBE, A9UV52_MONBE, A9UVS4_MONBE, A9UVX4_MONBE, A9UWU6_MONBE, A9V0H7_MONBE, A9V1I6_MONBE, A9V2U5_MONBE, A9V524_MONBE, A9V570_MONBE, A9V5A4_MONBE, A9V5C1_MONBE, A9V5C3_MONBE, A9V5G0_MONBE, A9V7B9_MONBE, A9V947_MONBE, A9V9A1_MONBE, A9V9D4_MONBE, A9V9J1_MONBE, A9VAV0_MONBE, A9VB28_MONBE, A9VB92_MONBE, A9VD81_MONBE, A9VDL2_MONBE, A9VED1_MONBE, rpl2, rps12 -> Organellar ribosome, and K Homology domain, type 2
A9UNR6_MONBE, A9UP52_MONBE, A9UP95_MONBE, A9UPC0_MONBE, A9UQM9_MONBE, A9UQQ0_MONBE, A9URP5_MONBE, A9US35_MONBE, A9UT63_MONBE, A9UU71_MONBE, A9UV13_MONBE, A9UV52_MONBE, A9UVX4_MONBE, A9UWU6_MONBE, A9V2U5_MONBE, A9V524_MONBE, A9V570_MONBE, A9V5A4_MONBE, A9V5C1_MONBE, A9V5C3_MONBE, A9V5G0_MONBE, A9V7B9_MONBE, A9V947_MONBE, A9V9A1_MONBE, A9V9J1_MONBE, A9VAV0_MONBE, A9VB28_MONBE, A9VB92_MONBE, A9VDL2_MONBE, A9VED1_MONBE, rpl2, rps12 -> Organellar ribosome, and K Homology domain, type 2
A9UP52_MONBE, A9UPC0_MONBE, A9UQM9_MONBE, A9URP5_MONBE, A9UT63_MONBE, A9UU71_MONBE, A9UV13_MONBE, A9UV52_MONBE, A9UVX4_MONBE, A9UWU6_MONBE, A9V2U5_MONBE, A9V5A4_MONBE, A9V5C3_MONBE, A9V9A1_MONBE, A9V9J1_MONBE, A9VAV0_MONBE, A9VB92_MONBE, A9VDL2_MONBE, A9VED1_MONBE, rpl2 -> Organellar large ribosomal subunit, and Ribosomal protein L23
A9UP52_MONBE, A9UPC0_MONBE, A9UQM9_MONBE, A9URP5_MONBE, A9UT63_MONBE, A9UU71_MONBE, A9UV13_MONBE, A9UV52_MONBE, A9UWU6_MONBE, A9V5A4_MONBE, A9V9A1_MONBE, A9V9J1_MONBE, A9VAV0_MONBE, A9VB92_MONBE, rpl2 -> Organellar large ribosomal subunit, and Ribosomal protein L23
A9UPC0_MONBE, A9UV52_MONBE, A9UWU6_MONBE, A9V9A1_MONBE, A9VAV0_MONBE, A9VB92_MONBE -> Organellar large ribosomal subunit, and Ribosomal protein L23
A9UP52_MONBE, A9UQM9_MONBE, A9UU71_MONBE, A9V5A4_MONBE, rpl2 -> Organellar large ribosomal subunit
A9UP37_MONBE, A9UPH3_MONBE, A9UQI9_MONBE, A9UQN3_MONBE, A9UQY9_MONBE, A9URB9_MONBE, A9US29_MONBE, A9UUG4_MONBE, A9UUU0_MONBE, A9UV47_MONBE, A9UVA1_MONBE, A9UVI3_MONBE, A9UVV4_MONBE, A9UVX8_MONBE, A9UVZ4_MONBE, A9UWX2_MONBE, A9UX14_MONBE, A9UXD3_MONBE, A9UXS1_MONBE, A9UYF9_MONBE, A9UYG5_MONBE, A9UYV7_MONBE, A9UZ21_MONBE, A9UZQ3_MONBE, A9V007_MONBE, A9V041_MONBE, A9V0H2_MONBE, A9V114_MONBE, A9V1S6_MONBE, A9V201_MONBE, A9V214_MONBE, A9V2I1_MONBE, A9V2J0_MONBE, A9V2S3_MONBE, A9V3B5_MONBE, A9V3M5_MONBE, A9V421_MONBE, A9V4C5_MONBE, A9V4S6_MONBE, A9V4U2_MONBE, A9V5I1_MONBE, A9V5I9_MONBE, A9V5P7_MONBE, A9V669_MONBE, A9V699_MONBE, A9V759_MONBE, A9V7B1_MONBE, A9V7Y9_MONBE, A9V9A6_MONBE, A9V9A7_MONBE, A9V9Q1_MONBE, A9VAP7_MONBE, A9VBH5_MONBE, A9VC43_MONBE, A9VD60_MONBE, A9VDL4_MONBE -> Mixed, incl. PPM-type phosphatase-like domain, and Regulation of NF-kappa B signaling
A9UNR6_MONBE, A9UQQ0_MONBE, A9US35_MONBE, A9V524_MONBE, A9V570_MONBE, A9V5C1_MONBE, A9V5G0_MONBE, A9V7B9_MONBE, A9VB28_MONBE, rps12 -> Organellar small ribosomal subunit
A9UNR6_MONBE, A9UQQ0_MONBE, A9V524_MONBE, A9V7B9_MONBE, rps12 -> Organellar small ribosomal subunit
A9UP79_MONBE, A9UQC6_MONBE, A9UQM1_MONBE, A9UQR9_MONBE, A9US65_MONBE, A9USJ9_MONBE, A9UVS4_MONBE, A9V0H7_MONBE, A9V1I6_MONBE, A9V9D4_MONBE, A9VD81_MONBE -> Organellar large ribosomal subunit, and Ribosomal L29 protein
A9UP37_MONBE, A9UPH3_MONBE, A9UQI9_MONBE, A9UQN3_MONBE, A9UQY9_MONBE, A9URB9_MONBE, A9US29_MONBE, A9UUG4_MONBE, A9UUU0_MONBE, A9UV47_MONBE, A9UVA1_MONBE, A9UVI3_MONBE, A9UVV4_MONBE, A9UVX8_MONBE, A9UVZ4_MONBE, A9UWX2_MONBE, A9UX14_MONBE, A9UXS1_MONBE, A9UYF9_MONBE, A9UYG5_MONBE, A9UYV7_MONBE, A9UZ21_MONBE, A9UZQ3_MONBE, A9V007_MONBE, A9V041_MONBE, A9V0H2_MONBE, A9V114_MONBE, A9V1S6_MONBE, A9V201_MONBE, A9V214_MONBE, A9V2I1_MONBE, A9V2J0_MONBE, A9V3B5_MONBE, A9V421_MONBE, A9V4C5_MONBE, A9V4S6_MONBE, A9V5I1_MONBE, A9V5I9_MONBE, A9V669_MONBE, A9V759_MONBE, A9V7B1_MONBE, A9V7Y9_MONBE, A9V9A6_MONBE, A9V9A7_MONBE, A9V9Q1_MONBE, A9VAP7_MONBE, A9VBH5_MONBE, A9VC43_MONBE, A9VD60_MONBE, A9VDL4_MONBE -> Mixed, incl. PPM-type phosphatase-like domain, and Anchoring of the basal body to the plasma membrane
A9UP79_MONBE, A9UQC6_MONBE, A9UQM1_MONBE, A9UQR9_MONBE, A9US65_MONBE, A9UVS4_MONBE -> Organellar large ribosomal subunit
A9UPH3_MONBE, A9UQI9_MONBE, A9UQN3_MONBE, A9UQY9_MONBE, A9URB9_MONBE, A9US29_MONBE, A9UUG4_MONBE, A9UUU0_MONBE, A9UV47_MONBE, A9UVA1_MONBE, A9UVI3_MONBE, A9UVV4_MONBE, A9UVX8_MONBE, A9UVZ4_MONBE, A9UX14_MONBE, A9UXS1_MONBE, A9UYF9_MONBE, A9UYG5_MONBE, A9UYV7_MONBE, A9UZ21_MONBE, A9UZQ3_MONBE, A9V007_MONBE, A9V041_MONBE, A9V0H2_MONBE, A9V114_MONBE, A9V1S6_MONBE, A9V201_MONBE, A9V214_MONBE, A9V2I1_MONBE, A9V2J0_MONBE, A9V3B5_MONBE, A9V421_MONBE, A9V4C5_MONBE, A9V4S6_MONBE, A9V5I1_MONBE, A9V5I9_MONBE, A9V669_MONBE, A9V759_MONBE, A9V7Y9_MONBE, A9V9A6_MONBE, A9V9Q1_MONBE, A9VAP7_MONBE, A9VBH5_MONBE, A9VC43_MONBE, A9VD60_MONBE -> Mixed, incl. PPM-type phosphatase-like domain, and Anchoring of the basal body to the plasma membrane
A9UQY4_MONBE, A9UUH1_MONBE, A9V8L8_MONBE, A9V9D7_MONBE, A9VCR0_MONBE, A9VE97_MONBE -> Signal recognition particle
A9UNI9_MONBE, A9UNW6_MONBE, EIF3E_MONBE, A9UQZ5_MONBE, A9UR66_MONBE, A9UR79_MONBE, A9URR4_MONBE, A9USJ8_MONBE, A9USK4_MONBE, A9UU80_MONBE, A9UUD7_MONBE, A9UVS5_MONBE, A9UW43_MONBE, A9UW93_MONBE, A9UX93_MONBE, A9UZB0_MONBE, A9UZG1_MONBE, A9UZN2_MONBE, A9V0V1_MONBE, A9V2R8_MONBE, A9V319_MONBE, A9V342_MONBE, EIF3H_MONBE, A9V3Y9_MONBE, EIF3A_MONBE, A9V571_MONBE, A9V5E5_MONBE, A9V6C1_MONBE, A9V6L5_MONBE, A9V6Q5_MONBE, A9V7F4_MONBE, A9V7W7_MONBE, A9V9R8_MONBE, A9VAE5_MONBE, A9VBM3_MONBE, A9VC25_MONBE, A9VCX0_MONBE, EIF3L_MONBE, A9VE47_MONBE -> Translation initiation factor activity, and Eukaryotic translation initiation factor 2alpha kinase activity
A9UNI9_MONBE, A9UNW6_MONBE, EIF3E_MONBE, A9UR66_MONBE, A9URR4_MONBE, A9USJ8_MONBE, A9USK4_MONBE, A9UU80_MONBE, A9UUD7_MONBE, A9UW43_MONBE, A9UW93_MONBE, A9UX93_MONBE, A9UZG1_MONBE, A9V0V1_MONBE, A9V342_MONBE, EIF3H_MONBE, A9V3Y9_MONBE, EIF3A_MONBE, A9V571_MONBE, A9V5E5_MONBE, A9V6L5_MONBE, A9V7W7_MONBE, A9V9R8_MONBE, A9VAE5_MONBE, A9VBM3_MONBE, A9VC25_MONBE, EIF3L_MONBE, A9VE47_MONBE -> Translation initiation factor activity, and PABC (PABP) domain
A9UNI9_MONBE, A9UNW6_MONBE, EIF3E_MONBE, A9UR66_MONBE, A9UUD7_MONBE, A9UW43_MONBE, A9UW93_MONBE, A9UX93_MONBE, EIF3H_MONBE, A9V3Y9_MONBE, EIF3A_MONBE, A9V6L5_MONBE, A9VAE5_MONBE, A9VBM3_MONBE, EIF3L_MONBE, A9VE47_MONBE -> Eukaryotic 43S preinitiation complex
A9UNW6_MONBE, EIF3E_MONBE, A9UR66_MONBE, A9UUD7_MONBE, A9UW93_MONBE, EIF3H_MONBE, EIF3A_MONBE, A9V6L5_MONBE, A9VBM3_MONBE, EIF3L_MONBE, A9VE47_MONBE -> Eukaryotic translation initiation factor 3 complex
A9UNW6_MONBE, A9UW93_MONBE, EIF3A_MONBE, A9V6L5_MONBE, A9VE47_MONBE -> Eukaryotic translation initiation factor 3 complex, eIF3m, and Eukaryotic translation initiation factor eIF2A
A9UPH3_MONBE, A9UQI9_MONBE, A9UQN3_MONBE, A9UQY9_MONBE, A9URB9_MONBE, A9US29_MONBE, A9UUG4_MONBE, A9UUU0_MONBE, A9UV47_MONBE, A9UVA1_MONBE, A9UVI3_MONBE, A9UVV4_MONBE, A9UVX8_MONBE, A9UVZ4_MONBE, A9UX14_MONBE, A9UXS1_MONBE, A9UYF9_MONBE, A9UYG5_MONBE, A9UYV7_MONBE, A9UZ21_MONBE, A9UZQ3_MONBE, A9V007_MONBE, A9V041_MONBE, A9V1S6_MONBE, A9V201_MONBE, A9V214_MONBE, A9V2I1_MONBE, A9V3B5_MONBE, A9V421_MONBE, A9V4C5_MONBE, A9V4S6_MONBE, A9V5I1_MONBE, A9V669_MONBE, A9V759_MONBE, A9V7Y9_MONBE, A9V9A6_MONBE, A9V9Q1_MONBE, A9VAP7_MONBE, A9VBH5_MONBE, A9VD60_MONBE -> Mixed, incl. PPM-type phosphatase-like domain, and Zinc finger, TRAF-type
A9URR4_MONBE, A9USJ8_MONBE, A9USK4_MONBE, A9UU80_MONBE, A9V0V1_MONBE, A9V342_MONBE, A9V571_MONBE, A9V5E5_MONBE, A9V7W7_MONBE, A9VC25_MONBE -> Mixed, incl. Eukaryotic translation initiation factor 4F complex, and PABC (PABP) domain
A9URR4_MONBE, A9UU80_MONBE, A9V342_MONBE, A9V5E5_MONBE, A9V7W7_MONBE -> PABC (PABP) domain, and Eukaryotic translation initiation factor 4F complex
